Organism: Gloeothece citriformis PCC 7424. Proteins placed by automatic annotation (unreviewed entries).

Member. Genes: PCC7424_3682 (B7KHW8)
  C-terminal L-cysteinyl-[HypE protein] + carbamoyl phosphate + ATP + H2O = C-terminal S-carboxamide-L-cysteinyl-[HypE protein] + AMP + phosphate + diphosphate + H(+) [RHEA:55636]

Pathway: [NiFe] hydrogenase maturation (protein modification) in Gloeothece citriformis PCC 7424.
